Pyridoxal 5'-phosphate biosynthesis in Ferrithrix thermotolerans DSM 19514

Class: Cofactor biosynthesis. Proteins placed by automatic annotation (unreviewed entries).

Member: pyridoxal 5'-phosphate synthase (glutamine hydrolyzing) (EC 4.3.3.6). Genes: pdxS (SAMN02745225_00301, A0A1M4SIS2)
  aldehydo-D-ribose 5-phosphate + D-glyceraldehyde 3-phosphate + L-glutamine = pyridoxal 5'-phosphate + L-glutamate + phosphate + 3 H2O + H(+) [RHEA:31507]
Member: pyridoxal 5'-phosphate synthase (glutamine hydrolyzing) (EC 4.3.3.6); glutaminase (EC 3.5.1.2). Genes: pdxT (SAMN02745225_00300, A0A1M4SIB9)
  aldehydo-D-ribose 5-phosphate + D-glyceraldehyde 3-phosphate + L-glutamine = pyridoxal 5'-phosphate + L-glutamate + phosphate + 3 H2O + H(+) [RHEA:31507]
  L-glutamine + H2O = L-glutamate + NH4(+) [RHEA:15889]
